MLOC_34679 targets
Hordeum vulgare, PlantRegMap

Method: promoter scan with the factor's binding motif, no further support

Genes with the motif in their promoter (369):
MLOC_69888, MLOC_27721, MLOC_73052, MLOC_78492, MLOC_41902, MLOC_34572, MLOC_14214, MLOC_52894, MLOC_12962, MLOC_21771, MLOC_16007, MLOC_17519, MLOC_51295, MLOC_52401, MLOC_71455, MLOC_67307, MLOC_36945, MLOC_68062, MLOC_7100, MLOC_34670, MLOC_56737, MLOC_51957, MLOC_50219, MLOC_11337, MLOC_11749,
MLOC_80996, MLOC_58430, MLOC_79632, MLOC_65640, MLOC_67682, MLOC_67715, MLOC_17496, MLOC_80756, MLOC_3781, MLOC_3858, MLOC_11868, MLOC_45667, MLOC_35750, MLOC_7881, MLOC_59151, MLOC_17216, MLOC_64225, MLOC_74171, MLOC_6571, MLOC_38604, MLOC_71857, MLOC_32724, MLOC_54166, MLOC_4942, MLOC_7731,
MLOC_34622, MLOC_38345, MLOC_21885, MLOC_53143, MLOC_52027, MLOC_6269, MLOC_37132, MLOC_66918, MLOC_38108, MLOC_63588, MLOC_10229, MLOC_69485, MLOC_62569, MLOC_58868, MLOC_77208, MLOC_1740, MLOC_77219, MLOC_14782, MLOC_71858, MLOC_13943, MLOC_66719, MLOC_10770, MLOC_3926, MLOC_77690, MLOC_54294,
MLOC_6055, MLOC_60720, MLOC_70330, MLOC_56527, MLOC_36476, MLOC_56713, MLOC_36385, MLOC_61601, MLOC_19475, MLOC_66382, MLOC_18927, MLOC_60461, MLOC_44478, MLOC_57947, MLOC_68388, MLOC_56415, MLOC_32859, MLOC_50991, MLOC_9102, MLOC_79926, MLOC_6391, MLOC_72586, MLOC_68973, MLOC_5597, MLOC_30826,
MLOC_70247, MLOC_67931, MLOC_55586, MLOC_62499, MLOC_68759, MLOC_2078, MLOC_12359, MLOC_74485, MLOC_6964, MLOC_4991, MLOC_61459, MLOC_18267, MLOC_3985, MLOC_57915, MLOC_7297, MLOC_15021, MLOC_63506, MLOC_39029, MLOC_62571, MLOC_59731, MLOC_47469, MLOC_29808, MLOC_68022, MLOC_74495, MLOC_68657,
MLOC_7153, MLOC_59959, MLOC_70111, MLOC_54094, MLOC_15585, MLOC_3735, MLOC_56477, MLOC_6508, MLOC_63136, MLOC_26481, MLOC_14001, MLOC_64556, MLOC_56472, MLOC_61472, MLOC_61146, MLOC_3686, MLOC_42437, MLOC_71613, MLOC_66712, MLOC_11832, MLOC_80310, MLOC_37567, MLOC_81863, MLOC_7098, MLOC_6525,
MLOC_15070, MLOC_50117, MLOC_80427, MLOC_63554, MLOC_59321, MLOC_38747, MLOC_18410, MLOC_11873, MLOC_75815, MLOC_66389, MLOC_30801, MLOC_8700, MLOC_71397, MLOC_37236, MLOC_55553, MLOC_63939, MLOC_55371, MLOC_3420, MLOC_42436, MLOC_53891, MLOC_55886, MLOC_61270, MLOC_80830, MLOC_10182, MLOC_47250,
MLOC_15214, MLOC_66080, MLOC_80997, MLOC_75135, MLOC_71188, MLOC_62725, MLOC_51885, MLOC_58126, MLOC_69454, MLOC_9840, MLOC_53730, MLOC_63525, MLOC_72016, MLOC_12464, MLOC_81027, MLOC_51702, MLOC_37380, MLOC_69219, MLOC_66686, MLOC_57281, MLOC_13898, MLOC_51888, MLOC_38843, MLOC_59085, MLOC_14837,
MLOC_63578, MLOC_57282, MLOC_15459, MLOC_77928, MLOC_70745, MLOC_27297, MLOC_63402, MLOC_70988, MLOC_7844, MLOC_54117, MLOC_59261, MLOC_26641, MLOC_54778, MLOC_19653, MLOC_52730, MLOC_74606, MLOC_5373, MLOC_6738, MLOC_52930, MLOC_54582, MLOC_8888, MLOC_78066, MLOC_34838, MLOC_39423, MLOC_74098,
MLOC_55203, MLOC_31293, MLOC_28913, MLOC_15305, MLOC_14045, MLOC_20636, MLOC_81254, MLOC_34798, MLOC_55833, MLOC_38762, MLOC_64235, MLOC_50064, MLOC_16743, MLOC_33510, MLOC_50944, MLOC_67041, MLOC_17510, MLOC_57263, MLOC_7595, MLOC_72783, MLOC_61131, MLOC_36574, MLOC_34709, MLOC_63666, MLOC_73581,
MLOC_66148, MLOC_194, MLOC_4294, MLOC_67680, MLOC_60553, MLOC_55735, MLOC_67444, MLOC_58199, MLOC_44654, MLOC_61496, MLOC_52174, MLOC_64714, MLOC_60972, MLOC_63867, MLOC_69255, MLOC_60887, MLOC_10243, MLOC_34332, MLOC_29703, MLOC_61116, MLOC_16321, MLOC_55574, MLOC_67813, MLOC_80476, MLOC_43672,
MLOC_5294, MLOC_17603, MLOC_58483, MLOC_51757, MLOC_4526, MLOC_70248, MLOC_7274, MLOC_4430, MLOC_73983, MLOC_58228, MLOC_14280, MLOC_39638, MLOC_54511, MLOC_61424, MLOC_62478, MLOC_929, MLOC_64939, MLOC_21266, MLOC_77836, MLOC_25632, MLOC_76359, MLOC_44740, MLOC_56043, MLOC_56336, MLOC_53242,
MLOC_12843, MLOC_58472, MLOC_55830, MLOC_53869, MLOC_67854, MLOC_65342, MLOC_11773, MLOC_70507, MLOC_5034, MLOC_32043, MLOC_59439, MLOC_58478, MLOC_64416, MLOC_63770, MLOC_64975, MLOC_65860, MLOC_17303, MLOC_14041, MLOC_60037, MLOC_22824, MLOC_70436, MLOC_22488, MLOC_61988, MLOC_39486, MLOC_19025,
MLOC_52405, MLOC_50694, MLOC_47456, MLOC_22626, MLOC_26912, MLOC_21379, MLOC_66019, MLOC_58932, MLOC_4008, MLOC_49455, MLOC_6125, MLOC_75113, MLOC_43135, MLOC_44142, MLOC_61260, MLOC_65327, MLOC_14345, MLOC_15537, MLOC_58237, MLOC_63395, MLOC_66006, MLOC_81416, MLOC_68593, MLOC_1520, MLOC_80839,
MLOC_81745, MLOC_55817, MLOC_7371, MLOC_67588, MLOC_79641, MLOC_55591, MLOC_68000, MLOC_5261, MLOC_22590, MLOC_64684, MLOC_6973, MLOC_53828, MLOC_18109, MLOC_58623, MLOC_75429, MLOC_1299, MLOC_72499, MLOC_26911, MLOC_70886
